TRNA-queuosine biosynthesis in Silvanigrella paludirubra

Class: tRNA modification. Proteins placed by automatic annotation (unreviewed entries).

Member: tRNA-guanosine(34) preQ1 transglycosylase (EC 2.4.2.29). Genes: tgt (GCL60_07840, A0A6N6VT88), tgt (GCL60_05390, A0A6N6VTN2)
  7-aminomethyl-7-carbaguanine + guanosine(34) in tRNA = 7-aminomethyl-7-carbaguanosine(34) in tRNA + guanine [RHEA:24104]
